7,8-dihydroneopterin triphosphate biosynthesis in Pedobacter polaris

Class: Cofactor biosynthesis. Proteins placed by automatic annotation (unreviewed entries).

Sub-pathway: 7,8-dihydroneopterin triphosphate from GTP
Step 1 of 1: GTP cyclohydrolase I (EC 3.5.4.16). Genes: folE (FA048_02150, A0A4U1CW59)
  GTP + H2O = 7,8-dihydroneopterin 3'-triphosphate + formate + H(+) [RHEA:17473]
